RNA biosynthesis > DNA-dependent RNA polymerase (Pol) complexes > Pol I-V shared regulatory components > subunit 5
Punica granatum, MapMan bin assignment (PLAZA 5.0)

Identifier: 15.1.6.3
Parent bin: RNA biosynthesis > DNA-dependent RNA polymerase (Pol) complexes > Pol I-V shared regulatory components

Genes assigned to this bin (3):
- PGR142G0705
- PGR102G1593
- PGR044G1432
